Organism: Buteo japonicus. Proteins placed by automatic annotation (unreviewed entries).

Member. Genes: ENSBJAG00000005609.1 (A0A8C0AZ94)
  butanoyl-CoA + H2O = butanoate + CoA + H(+) [RHEA:40111]
Other members. Genes: ENSBJAG00000008480.1 (A0A8C0B7D0)

Pathway: fatty acid metabolism (lipid metabolism) in Buteo japonicus.
